MapMan bin: Solute transport > primary active transport > P-type ATPase superfamily > P3 family > P3A-type proton-translocating ATPase (AHA)
Species: Chara braunii
Database: MapMan bin assignment (PLAZA 5.0)
Identifier: 24.1.2.3.1
Parent bin: Solute transport > primary active transport > P-type ATPase superfamily > P3 family

Genes assigned to this bin (2):
- AHA2
- AHA4
